Vitamin B6 metabolism - Cyprinus carpio (common carp)
KEGG pathway ccar00750
Organism: Cyprinus carpio (common carp) (Eukaryotes > Animals > Fishes > Cypriniformes)
Projected from a reference pathway through KEGG orthologs, so not all of it need apply to this organism.
Class: Metabolism > Metabolism of cofactors and vitamins

Reactions:
2-Oxo-3-hydroxy-4-phosphobutanoate <=> O-Phospho-4-hydroxy-L-threonine. O-Phospho-4-hydroxy-L-threonine + 2-Oxoglutarate <=> 2-Oxo-3-hydroxy-4-phosphobutanoate + L-Glutamate (R05085, EC 2.6.1.52). Catalysed by phosphoserine aminotransferase: 109089869, psat1 (122137517).
Pyridoxine phosphate => Pyridoxal phosphate. Pyridoxine phosphate + Oxygen <=> Hydrogen peroxide + Pyridoxal phosphate (R00278, EC 1.4.3.5). Catalysed by pyridoxamine 5'-phosphate oxidase: 109099254, pnpo (122139234).
Pyridoxal => Pyridoxal phosphate. ATP + Pyridoxal <=> ADP + Pyridoxal phosphate (R00174, EC 2.7.1.35). Catalysed by pyridoxine kinase: pdxkb (109071319), 109091212, 122146083.
Pyridoxal phosphate => Pyridoxal. Pyridoxal phosphate + H2O <=> Pyridoxal + Orthophosphate (R00173, EC 3.1.3.74). Catalysed by pyridoxal phosphatase: 109054646, 109094314; pyridoxal phosphate phosphatase PHOSPHO2: phospho2 (109048286), 109099434.
Pyridoxal => 4-Pyridoxate. Pyridoxal + Oxygen + H2O <=> 4-Pyridoxate + Hydrogen peroxide (R01709, EC 1.2.3.1). Catalysed by aldehyde oxidase: aox5 (109090992).
Pyridoxine <=> Pyridoxal. Pyridoxine + Oxygen <=> Pyridoxal + Hydrogen peroxide (R01711, EC 1.4.3.5). Catalysed by pyridoxamine 5'-phosphate oxidase: 109099254, pnpo.
Pyridoxine => Pyridoxine phosphate. ATP + Pyridoxine <=> ADP + Pyridoxine phosphate (R01909, EC 2.7.1.35). Catalysed by pyridoxine kinase: pdxkb, 109091212, 122146083.
Pyridoxine phosphate => Pyridoxine. Pyridoxine + Orthophosphate <=> Pyridoxine phosphate + H2O (R01911, EC 3.1.3.74). Catalysed by pyridoxal phosphatase: 109054646, 109094314; pyridoxal phosphate phosphatase PHOSPHO2: phospho2, 109099434.
Pyridoxamine phosphate => Pyridoxal phosphate. Pyridoxamine phosphate + H2O + Oxygen <=> Pyridoxal phosphate + Ammonia + Hydrogen peroxide (R00277, EC 1.4.3.5). Catalysed by pyridoxamine 5'-phosphate oxidase: 109099254, pnpo.
Pyridoxamine <=> Pyridoxal. Pyridoxamine + H2O + Oxygen <=> Pyridoxal + Ammonia + Hydrogen peroxide (R01710, EC 1.4.3.5). Catalysed by pyridoxamine 5'-phosphate oxidase: 109099254, pnpo.
Pyridoxamine => Pyridoxamine phosphate. ATP + Pyridoxamine <=> ADP + Pyridoxamine phosphate (R02493, EC 2.7.1.35). Catalysed by pyridoxine kinase: pdxkb, 109091212, 122146083.
Pyridoxamine phosphate => Pyridoxamine. Pyridoxamine + Orthophosphate <=> Pyridoxamine phosphate + H2O (R02494, EC 3.1.3.74). Catalysed by pyridoxal phosphatase: 109054646, 109094314; pyridoxal phosphate phosphatase PHOSPHO2: phospho2, 109099434.

Compounds on the reference map, across all species:
Pyridoxal phosphate; L-Glutamine; D-Ribose 5-phosphate; D-Glyceraldehyde 3-phosphate; Succinate semialdehyde; Pyridoxal; Glycolaldehyde; D-Erythrose 4-phosphate; Pyridoxine; Pyridoxamine; Pyridoxine phosphate; Pyridoxamine phosphate; 4-Pyridoxate; 4-Pyridoxolactone; 2-(Acetamidomethylene)succinate; 3-Hydroxy-2-methylpyridine-5-carboxylate; 4-Phospho-D-erythronate; 2-(Hydroxymethyl)-4-oxobutanoate; 3-Hydroxy-2-methylpyridine-4,5-dicarboxylate; 2-(Hydroxymethyl)-3-(acetamidomethylene)succinate; 3-Hydroxy-4-hydroxymethyl-2-methylpyridine-5-carboxylate; 2-Methyl-3-hydroxy-5-formylpyridine-4-carboxylate; Isopyridoxal; 5-Pyridoxolactone; 2-Oxo-3-hydroxy-4-phosphobutanoate; O-Phospho-4-hydroxy-L-threonine; 4-Hydroxy-L-threonine; 2-Amino-3-oxo-4-phosphonooxybutyrate; 3-Amino-2-oxopropyl phosphate

Related pathways:
Glycolysis / Gluconeogenesis; Pentose phosphate pathway; Glyoxylate and dicarboxylate metabolism; Butanoate metabolism; Thiamine metabolism
